Pathway: Nucleotide excision repair - Sphingobium indicum UT26S
KEGG pathway sjp03420
Organism: Sphingobium indicum UT26S (Prokaryotes > Bacteria > Alphaproteobacteria > Sphingobium)
The steps and any description are KEGG's general ones. This genome's genes are matched to them by orthology.
Class: Genetic Information Processing > Replication and repair

[Genes]
- mfd (SJA_C1-14190): transcription-repair coupling factor [K03723; EC 5.6.2.4]
- uvrA (SJA_C1-11700): excinuclease ABC subunit [K03701]
- uvrB (SJA_C1-32800): excinuclease ABC subunit [K03702]
- uvrC (SJA_C1-22600): excinuclease ABC subunit [K03703]
